Protein homeostasis > ubiquitin-proteasome system > ubiquitin-fold protein deconjugation > RUB deconjugation > deneddylase activities > hydrolase (UCH3)
Beta vulgaris, MapMan bin assignment (PLAZA 5.0)

Identifier: 19.2.3.3.2.2
Parent bin: Protein homeostasis > ubiquitin-proteasome system > ubiquitin-fold protein deconjugation > RUB deconjugation > deneddylase activities

Genes assigned to this bin (1):
- EL10Ac5g12313
